Organism: Pontibacter ummariensis. Proteins placed by automatic annotation (unreviewed entries).

Other members. Genes: SAMN06296052_13715 (A0A239L953)

Pathway: L-phenylalanine degradation (amino-acid degradation) in Pontibacter ummariensis.
